L-proline degradation into L-glutamate in Croceibacterium salegens

Class: Amino-acid degradation. Proteins placed by automatic annotation (unreviewed entries).

Sub-pathway: L-glutamate from L-proline
Step 2 of 2: L-glutamate gamma-semialdehyde dehydrogenase (EC 1.2.1.88); proline dehydrogenase (EC 1.5.5.2). Genes: putA (GRI89_09280, A0A6I4SX76)
  L-glutamate 5-semialdehyde + NAD(+) + H2O = L-glutamate + NADH + 2 H(+) [RHEA:30235]
  L-proline + a quinone = (S)-1-pyrroline-5-carboxylate + a quinol + H(+) [RHEA:23784]
